Pathway: Carbon fixation pathways in prokaryotes - Caballeronia sp. SBC2
KEGG pathway caba00720
Organism: Caballeronia sp. SBC2 (Prokaryotes > Bacteria > Betaproteobacteria > Caballeronia)
Derived from the reference map by orthology, which does not show that the pathway is active here.
Class: Metabolism > Energy metabolism

Carbon fixation is an important pathway for autotrophs living in various environments. Plants and cyanobacteria fix CO2 as organic compounds using solar energy mainly by the reductive pentose phosphate cycle (also called Calvin cycle, Calvin-Benson cycle, or Calvin-Benson-Bassham cycle). There are, at least, five additional carbon fixation pathways known to exist in autotrophic bacteria and archaea, which differ in reducing compounds, energy source, and oxygen sensitivity of enzymes. (i) The reductive citric acid cycle (Arnon-Buchanan cycle) is found in microaerophiles and anaerobes, such as green sulfur bacteria. In one complete turn of this cycle, four molecules of CO2 are fixed by the enzymes that are sensitive to oxygen, resulting in the production of one molecule of oxaloacetate, which is itself an intermediate of the cycle. (ii) The reductive acetyl-CoA pathway (Wood-Ljungdahl pathway) is found in strictly anaerobic bacteria and archaea (Proteobacteria, Planctomycetes, Spirochaetes, and Euryarchaeota), some of which are methane-forming. A bifunctional enzyme, carbon monoxide dehydrogenase/acetyl-CoA synthase, catalyzes the reactions from CO2 to CO and from CO2 to a methyl group, and then to generate acetyl-CoA. (iii) The 3-hydroxypropionate bicycle is found in some green non-sulphur bacteria of the family Chloroflexaceae. In one complete turn of this bicycle, three molecules of bicarbonate are converted into one molecule of pyruvate. In addition, this bicycle provides the secondary benefit of useful intermediates for biosynthesis: acetyl-CoA, glyoxylate, and succinyl-CoA. (iv) The hydroxypropionate-hydroxybutyrate cycle is found in aerobic Crenarchaeota, Acidianus, Metallosphaera, and Sulfolobales. Some of the intermediates and the carboxylation reactions are the same as in the 3-hydroxypropionate bicycle. One complete turn of this cycle generates two molecules of acetyl-CoA, one of which is reutilized in the the cycle and the other is removed for cell material biosynthesis. (v) The dicarboxylate-hydroxybutyrate cycle was named after its intermediates: succinate (a kind of dicarboxylate) and hydroxybutyrate. This cycle has been found only in Ignicoccus hospitals, a strictly anaerobic hyperthermophilic archaea. Recent genome study suggests that this cycle may exist in Desulfurococcales (to which Ignicoccus belongs) and Thermoproteales (a taxon close to the origin of archaea). The first half of the cycle, from acetyl-CoA to succinate-CoA, corresponds to the reductive citric acid cycle and the latter half of the cycle, from succinate-CoA to two molecules of acetyl-CoA, corresponds to the hydroxypropionate-hydroxybutyrate cycle.

## Phosphate acetyltransferase-acetate kinase pathway, acetyl-CoA => acetate (module M00579, complete in this genome)
1. Acetyl-CoA <=> Acetyl phosphate. Acetyl-CoA + Orthophosphate <=> CoA + Acetyl phosphate (R00230, EC 2.3.1.8). Catalysed by phosphate acetyltransferase: eutD (SBC2_17360); phosphate acetyltransferase: pta (SBC2_35130).
2. Acetyl phosphate <=> Acetate. ATP + Acetate <=> ADP + Acetyl phosphate (R00315, EC 2.7.2.1). Catalysed by acetate kinase: ackA_1 (SBC2_66330), ackA_2 (SBC2_80660).

## Reductive citrate cycle (Arnon-Buchanan cycle) (module M00173, partly present)
1. Acetyl-CoA => Pyruvate. Reaction R01196 or R10866. No gene is listed for this step.
2. Pyruvate => Phosphoenolpyruvate. ATP + Pyruvate + H2O <=> AMP + Phosphoenolpyruvate + Orthophosphate (R00199, EC 2.7.9.2). Catalysed by pyruvate, water dikinase: ppsA (SBC2_14680).
3. Phosphoenolpyruvate => Oxaloacetate. Orthophosphate + Oxaloacetate <=> H2O + Phosphoenolpyruvate + CO2 (R00345, EC 4.1.1.31). Catalysed by phosphoenolpyruvate carboxylase: ppc (SBC2_08480).
4. Oxaloacetate => (S)-Malate. (S)-Malate + NAD+ <=> Oxaloacetate + NADH + H+ (R00342, EC 1.1.1.37). Catalysed by malate dehydrogenase: mdh (SBC2_55680).
5. (S)-Malate <=> Fumarate. (S)-Malate <=> Fumarate + H2O (R01082, EC 4.2.1.2). Catalysed by fumarate hydratase, class I: fumB (SBC2_23640); fumarate hydratase subunit alpha: ttdA (SBC2_17460); fumarate hydratase, class II: fumC (SBC2_26380).
6. Fumarate <=> Succinate. Quinone + Succinate <=> Hydroquinone + Fumarate (R02164, EC 1.3.5.1). Catalysed by succinate dehydrogenase flavoprotein subunit: sdhA_2 (SBC2_55720), sdhA_3 (SBC2_62810), sdhA_4 (SBC2_75240), SBC2_75270; succinate dehydrogenase iron-sulfur subunit: sdhB_1 (SBC2_55730), sdhB_2 (SBC2_72520), sdhB_3 (SBC2_75250); succinate dehydrogenase cytochrome b subunit: sdhC_1 (SBC2_55700), sdhC_2 (SBC2_75220); succinate dehydrogenase membrane anchor subunit: sdhD_1 (SBC2_55710), sdhD_2 (SBC2_62800), sdhD_3 (SBC2_75230); succinate dehydrogenase flavoprotein subunit: frdA (SBC2_17480); succinate dehydrogenase iron-sulfur subunit: frdB (SBC2_17430); succinate dehydrogenase subunit C: SBC2_17440; succinate dehydrogenase subunit D: SBC2_17450.
7. Succinate => Succinyl-CoA. ATP + Succinate + CoA <=> ADP + Orthophosphate + Succinyl-CoA (R00405, EC 6.2.1.5). Catalysed by succinyl-CoA synthetase alpha subunit: sucD_1 (SBC2_06330); succinyl-CoA synthetase beta subunit: sucC (SBC2_06320).
8. Succinyl-CoA => 2-Oxoglutarate. Reaction R01197. No gene is listed for this step.
9. 2-Oxoglutarate => Isocitrate. Isocitrate + NADP+ <=> 2-Oxoglutarate + CO2 + NADPH + H+ (R00267, EC 1.1.1.42). Catalysed by isocitrate dehydrogenase: icd_1 (SBC2_07250), icd_2 (SBC2_46210).
10. Isocitrate => cis-Aconitate. Isocitrate <=> cis-Aconitate + H2O (R01900, EC 4.2.1.3). Catalysed by aconitate hydratase: acnA_1 (SBC2_36960), acnA_2 (SBC2_55630), citB (SBC2_69270).
11. cis-Aconitate => Citrate. Citrate <=> cis-Aconitate + H2O (R01325, EC 4.2.1.3). Catalysed by aconitate hydratase: acnA_1, acnA_2, citB.
12. Citrate => (3S)-Citryl-CoA. Reaction R01322. No gene is listed for this step.
13. (3S)-Citryl-CoA => Oxaloacetate + Acetyl-CoA. Reaction R00354. No gene is listed for this step.

## Further reactions
  Acetyl-CoA => Malonyl-CoA. ATP + Acetyl-CoA + HCO3- <=> ADP + Orthophosphate + Malonyl-CoA (R00742, EC 6.4.1.2). Catalysed by acetyl-CoA carboxylase, biotin carboxylase subunit: accC (SBC2_30480); acetyl-CoA carboxylase carboxyl transferase subunit alpha: accA (SBC2_13820); acetyl-CoA carboxylase carboxyl transferase subunit beta: accD (SBC2_56350); acetyl-CoA carboxylase biotin carboxyl carrier protein: accB (SBC2_30470).
  3-Methylfumaryl-CoA => (3S)-Citramalyl-CoA. 3-Methylfumaryl-CoA + H2O <=> (3S)-Citramalyl-CoA (R09282, EC 4.2.1.153). Catalysed by 3-methylfumaryl-CoA hydratase: meh (SBC2_19170).
  Acetoacetyl-CoA => Acetyl-CoA. 2 Acetyl-CoA <=> CoA + Acetoacetyl-CoA (R00238, EC 2.3.1.16, 2.3.1.9). Catalysed by acetyl-CoA C-acetyltransferase: thlA_1 (SBC2_01850), bktB_1 (SBC2_09090), fadA_2 (SBC2_18570), bktB_2 (SBC2_20660), phaA (SBC2_20710), fadI (SBC2_21980), pcaF_2 (SBC2_48890), fadA_3 (SBC2_48950), bktB_3 (SBC2_52180), thlA_2 (SBC2_68930).
  10-Formyltetrahydrofolate => 5,10-Methenyltetrahydrofolate. 5,10-Methenyltetrahydrofolate + H2O <=> 10-Formyltetrahydrofolate + H+ (R01655, EC 3.5.4.9). Catalysed by methylenetetrahydrofolate dehydrogenase (NADP+) / methenyltetrahydrofolate cyclohydrolase: folD (SBC2_13100).
  5,10-Methenyltetrahydrofolate => 5,10-Methylenetetrahydrofolate. 5,10-Methylenetetrahydrofolate + NADP+ <=> 5,10-Methenyltetrahydrofolate + NADPH (R01220, EC 1.5.1.5). Catalysed by methylenetetrahydrofolate dehydrogenase (NADP+) / methenyltetrahydrofolate cyclohydrolase: folD.
  5,10-Methylenetetrahydrofolate => 5-Methyltetrahydrofolate. 5-Methyltetrahydrofolate + NAD+ <=> 5,10-Methylenetetrahydrofolate + NADH + H+ (R07168, EC 1.5.1.54). Catalysed by methylenetetrahydrofolate reductase (NADH): metF (SBC2_34540).
  Acetate => Acetyl-CoA. ATP + Acetate + CoA <=> AMP + Diphosphate + Acetyl-CoA (R00235, EC 6.2.1.1). Catalysed by acetyl-CoA synthetase: acs_2 (SBC2_23610), acsA_2 (SBC2_35460), acs_3 (SBC2_36660), acsA_3 (SBC2_70350), acsA_4 (SBC2_72050).

## Modules complete in this genome
  Phosphate acetyltransferase-acetate kinase pathway, acetyl-CoA => acetate (M00579)
